Organism: Saccharum spontaneum
Source: MapMan bin assignment (PLAZA 5.0)

Genes assigned to this bin (8):
Sspon.01G0023120-1A, Sspon.01G0023120-1P, Sspon.01G0023120-2B, Sspon.01G0023120-3C, Sspon.01G0023120-4D, Sspon.01G0057110-1C, Sspon.03G0016640-1A, Sspon.03G0016640-2C

MapMan bin: Protein modification > targeting peptide maturation > endomembrane system > gamma secretase complex > catalytic component PS
Identifier: 18.11.1.5.1
Parent bin: Protein modification > targeting peptide maturation > endomembrane system > gamma secretase complex
